Organism: Cardamine hirsuta
Source: MapMan bin assignment (PLAZA 5.0)

Genes assigned to this bin (1):
- CARHR085280

MapMan bin: Carbohydrate metabolism > nucleotide sugar biosynthesis > UDP-D-galacturonic acid biosynthesis > salvage biosynthesis > galacturonokinase
Identifier: 3.13.4.2.1
Parent bin: Carbohydrate metabolism > nucleotide sugar biosynthesis > UDP-D-galacturonic acid biosynthesis > salvage biosynthesis
